A KEGG organism pathway
Organism: Neomoorella carbonis (Prokaryotes > Bacteria > Clostridia > Neomoorella)
Projected from a reference pathway through KEGG orthologs, so not all of it need apply to this organism.
Only part of this genome's gene assignments is listed here.

## Reactions
2-Hydroxy-2,4-pentadienoate => 4-Hydroxy-2-oxopentanoate. 2-Hydroxy-2,4-pentadienoate + H2O <=> 4-Hydroxy-2-oxopentanoate (R02601, EC 4.2.1.80). Catalysed by 2-keto-4-pentenoate hydratase: tesE (MCACP_19680).
4-Hydroxy-2-oxopentanoate => Acetaldehyde. Acetaldehyde + Pyruvate <=> 4-Hydroxy-2-oxopentanoate (R00750, EC 4.1.3.39). Catalysed by 4-hydroxy 2-oxovalerate aldolase: MCACP_19660.
Acetaldehyde <=> Acetyl-CoA. Acetaldehyde + CoA + NAD+ <=> Acetyl-CoA + NADH + H+ (R00228, EC 1.2.1.10). Catalysed by acetaldehyde dehydrogenase: MCACP_19670.
Phenylacetic acid => Phenylacetyl-CoA. ATP + Phenylacetic acid + CoA <=> AMP + Diphosphate + Phenylacetyl-CoA (R02539, EC 6.2.1.30). Catalysed by phenylacetate-CoA ligase: MCACP_05420, MCACP_09800, paaK (MCACP_25470).
(3S)-3-Hydroxyadipyl-CoA => 3-Oxoadipyl-CoA. (3S)-3-Hydroxyadipyl-CoA + NAD+ <=> 3-Oxoadipyl-CoA + NADH + H+ (R06941, EC 1.1.1.157). Catalysed by 3-hydroxybutyryl-CoA dehydrogenase: MCACP_25320.
trans-Cinnamate => Phenylpropanoate. Phenylpropanoate + NAD+ <=> trans-Cinnamate + NADH + H+ (R02252, EC 1.3.1.31). Catalysed by 2-enoate reductase: fldZ (MCACP_22960).
Phenylacetyl-CoA => Phenylacetic acid. Phenylacetyl-CoA + H2O <=> Phenylacetic acid + CoA (R09840, EC 3.1.2.-). Catalysed by acyl-CoA thioesterase: paaI (MCACP_04160).
Phenylpyruvate <=> L-Phenylalanine. L-Phenylalanine + 2-Oxoglutarate <=> Phenylpyruvate + L-Glutamate (R00694, EC 2.6.1.1, 2.6.1.9). Catalysed by aspartate aminotransferase: MCACP_16380; histidinol-phosphate aminotransferase: hisC (MCACP_05440).

This pathway is Phenylalanine metabolism - Neomoorella carbonis.
KEGG pathway ncj00360
Class: Metabolism > Amino acid metabolism
